AGORA2 Klebsiella michiganensis 10 5250: Heme synthesis
Organism: Klebsiella michiganensis 10 5250
9 reactions and 8 genes.
Reactions are grouped by the subsystem they have in other AGORA2 strains.

reaction | equation | compartment | EC | gene rule | PMID
Ferrochelatase, Cytosol | Fe2+ + Protoporphyrin => 2 H+ + Protoheme | cytoplasm | - | Klebsiella_michiganensis_10_5250__.RAST.CDS.4768 | -
Heme O synthase | Farnesyl diphosphate + H2O + Protoheme => Heme O + Diphosphate | cytoplasm | 2.5.1.- | Klebsiella_michiganensis_10_5250__.RAST.CDS.4697 | -
glutamate-1-semialdehyde aminotransferase | L-Glutamate 1-semialdehyde <=> 5-Amino-4-oxopentanoate | cytoplasm | 5.4.3.8 | Klebsiella_michiganensis_10_5250__.RAST.CDS.4383 | -
Porphobilinogen Synthase | 2 5-Amino-4-oxopentanoate => 2 H2O + H+ + Porphobilinogen | cytoplasm | 4.2.1.24 | Klebsiella_michiganensis_10_5250__.RAST.CDS.4598 | -
Hydroxymethylbilane Synthase | H2O + 4 Porphobilinogen => Hydroxymethylbilane + 4 Ammonium | cytoplasm | 2.5.1.61, 4.3.1.8 | Klebsiella_michiganensis_10_5250__.RAST.CDS.3595 | -
Uroporphyrinogen-Iii Synthase | Hydroxymethylbilane => H2O + Uroporphyrinogen III | cytoplasm | 4.2.1.75 | Klebsiella_michiganensis_10_5250__.RAST.CDS.3594 | -
Uroporphyrinogen Decarboxylase (Uroporphyrinogen Iii) | 4 H+ + Uroporphyrinogen III => 4 CO2 + Coproporphyrinogen III | cytoplasm | 4.1.1.37 | Klebsiella_michiganensis_10_5250__.RAST.CDS.3670 | -
Coproporphyrinogen Oxidase (O2 Required) | Coproporphyrinogen III + 2 H+ + O2 => 2 CO2 + 2 H2O + Protoporphyrinogen IX | cytoplasm | 1.3.3.3 | Klebsiella_michiganensis_10_5250__.RAST.CDS.1921 | -
uroporphyrinogen decarboxylase (uroporphyrinogen I) | UroporphyrinogenI + 4 H+ => 4 CO2 + Coproporphyrinogen I | cytoplasm | 4.1.1.37 | Klebsiella_michiganensis_10_5250__.RAST.CDS.3670 | -